L-lysine biosynthesis via DAP pathway in Nicotiana tabacum

Class: Amino-acid biosynthesis. Proteins placed by automatic annotation (unreviewed entries).

Sub-pathway: (S)-tetrahydrodipicolinate from L-aspartate
Step 1 of 4: aspartate kinase (EC 2.7.2.4). Genes: LOC107813003 (A0A1S4BY08), LOC107820047 (A0A1S4CLC0)
  L-aspartate + ATP = 4-phospho-L-aspartate + ADP [RHEA:23776]
Step 1 of 4: aspartate kinase (EC 2.7.2.4); homoserine dehydrogenase (EC 1.1.1.3). Genes: LOC107787859 (A0A1S3ZL31), LOC107792492 (A0A1S4A0N3), LOC107794170 (A0A1S4A693)
  L-aspartate + ATP = 4-phospho-L-aspartate + ADP [RHEA:23776]
  L-homoserine + NADP(+) = L-aspartate 4-semialdehyde + NADPH + H(+) [RHEA:15761]
Step 2 of 4: aspartate-semialdehyde dehydrogenase (EC 1.2.1.11). Genes: LOC107813234 (A0A1S4BYV8), LOC107820046 (A0A1S4CLB7)
  L-aspartate 4-semialdehyde + phosphate + NADP(+) = 4-phospho-L-aspartate + NADPH + H(+) [RHEA:24284]
Step 3 of 4: 4-hydroxy-tetrahydrodipicolinate synthase (EC 4.3.3.7). Genes: LOC107786069 (A0A1S3ZEX5)
  L-aspartate 4-semialdehyde + pyruvate = (2S,4S)-4-hydroxy-2,3,4,5-tetrahydrodipicolinate + H2O + H(+) [RHEA:34171]

Sub-pathway: DL-2,6-diaminopimelate from LL-2,6-diaminopimelate
Step 1 of 1: diaminopimelate epimerase (EC 5.1.1.7). Genes: LOC107796792 (A0A1S4AEJ3), LOC107805769 (A0A1S4B8W2)
  (2S,6S)-2,6-diaminopimelate = meso-2,6-diaminopimelate [RHEA:15393]
